Nitrogen metabolism - Rhodoferax lithotrophicus
KEGG pathway rlh00910
Organism: Rhodoferax lithotrophicus (Prokaryotes > Bacteria > Betaproteobacteria > Rhodoferax)
The steps and any description are KEGG's general ones. This genome's genes are matched to them by orthology.
Only part of this genome's gene assignments is listed here.
Class: Metabolism > Energy metabolism

## Reactions
L-Glutamate <=> Ammonia. L-Glutamate + NADP+ + H2O <=> 2-Oxoglutarate + Ammonia + NADPH + H+ (R00248, EC 1.4.1.13). Catalysed by glutamate synthase (NADPH) large chain: MIZ03_3562.
L-Glutamine => L-Glutamate. 2 L-Glutamate + NADP+ <=> L-Glutamine + 2-Oxoglutarate + NADPH + H+ (R00114, EC 1.4.1.13). Catalysed by glutamate synthase (NADPH) large chain: MIZ03_3562.
CO2 => HCO3-. HCO3- + H+ <=> CO2 + H2O (R10092, EC 4.2.1.1). Catalysed by carbonic anhydrase: MIZ03_3903; carbonic anhydrase: MIZ03_0557, MIZ03_1212.
Formamide => Ammonia + Formate. Formamide + H2O <=> Formate + Ammonia (R00524, EC 3.5.1.49). Catalysed by formamidase: MIZ03_0663.

## Other genes on the map
MIZ03_4615: hypothetical protein [K15576]
